One subsystem of AGORA2 Pseudomonas monteilii USDA ARS USMARC 56711, a genome-scale metabolic model of Pseudomonas monteilii USDA ARS USMARC 56711, version 2.01: 9 reactions and 8 genes.
Reactions are grouped by the subsystem they have in other AGORA2 strains.

1. Ferrochelatase, Cytosol
   Fe2+ + Protoporphyrin -> 2 H+ + Protoheme  (cytoplasm)
   Genes: Pseudomonas_monteilii_USDA_ARS_USMARC_56711__.RAST.CDS.728
   MetaNetX MNXR70157

2. Heme O synthase, EC 2.5.1.-
   Farnesyl diphosphate + H2O + Protoheme -> Heme O + Diphosphate  (cytoplasm)
   Genes: Pseudomonas_monteilii_USDA_ARS_USMARC_56711__.RAST.CDS.787
   MetaNetX MNXR83103

3. glutamate-1-semialdehyde aminotransferase, EC 5.4.3.8
   L-Glutamate 1-semialdehyde <-> 5-Amino-4-oxopentanoate  (cytoplasm)
   Genes: Pseudomonas_monteilii_USDA_ARS_USMARC_56711__.RAST.CDS.515
   MetaNetX MNXR2422

4. Porphobilinogen Synthase, EC 4.2.1.24
   2 5-Amino-4-oxopentanoate -> 2 H2O + H+ + Porphobilinogen  (cytoplasm)
   Genes: Pseudomonas_monteilii_USDA_ARS_USMARC_56711__.RAST.CDS.4004
   Rhea 24067; KEGG R00036; MetaNetX MNXR103095

5. Hydroxymethylbilane Synthase, EC 2.5.1.61, 4.3.1.8
   H2O + 4 Porphobilinogen -> Hydroxymethylbilane + 4 Ammonium  (cytoplasm)
   Genes: Pseudomonas_monteilii_USDA_ARS_USMARC_56711__.RAST.CDS.149
   Rhea 13188; KEGG R00084; MetaNetX MNXR100658

6. Uroporphyrinogen-Iii Synthase, EC 4.2.1.75
   Hydroxymethylbilane -> H2O + Uroporphyrinogen III  (cytoplasm)
   Genes: Pseudomonas_monteilii_USDA_ARS_USMARC_56711__.RAST.CDS.150
   KEGG R03165; MetaNetX MNXR105139

7. Uroporphyrinogen Decarboxylase (Uroporphyrinogen Iii), EC 4.1.1.37
   4 H+ + Uroporphyrinogen III -> 4 CO2 + Coproporphyrinogen III  (cytoplasm)
   Genes: Pseudomonas_monteilii_USDA_ARS_USMARC_56711__.RAST.CDS.3860
   KEGG R03197; MetaNetX MNXR105140

8. Coproporphyrinogen Oxidase (O2 Required), EC 1.3.3.3
   Coproporphyrinogen III + 2 H+ + O2 -> 2 CO2 + 2 H2O + Protoporphyrinogen IX  (cytoplasm)
   Genes: Pseudomonas_monteilii_USDA_ARS_USMARC_56711__.RAST.CDS.4119
   Rhea 18260; KEGG R03220; MetaNetX MNXR96880

9. uroporphyrinogen decarboxylase (uroporphyrinogen I), EC 4.1.1.37
   UroporphyrinogenI + 4 H+ -> 4 CO2 + Coproporphyrinogen I  (cytoplasm)
   Genes: Pseudomonas_monteilii_USDA_ARS_USMARC_56711__.RAST.CDS.3860
   MetaNetX MNXR5289

Genes: Pseudomonas_monteilii_USDA_ARS_USMARC_56711__.RAST.CDS.4119, Pseudomonas_monteilii_USDA_ARS_USMARC_56711__.RAST.CDS.728, Pseudomonas_monteilii_USDA_ARS_USMARC_56711__.RAST.CDS.515, Pseudomonas_monteilii_USDA_ARS_USMARC_56711__.RAST.CDS.787, Pseudomonas_monteilii_USDA_ARS_USMARC_56711__.RAST.CDS.149, Pseudomonas_monteilii_USDA_ARS_USMARC_56711__.RAST.CDS.4004, Pseudomonas_monteilii_USDA_ARS_USMARC_56711__.RAST.CDS.150, Pseudomonas_monteilii_USDA_ARS_USMARC_56711__.RAST.CDS.3860

Subsystem: Heme synthesis